Organism: Calamus simplicifolius
Source: MapMan bin assignment (PLAZA 5.0)

Bifunctional 6-phosphofructo-2-kinase and fructose-2,6-bisphosphatase (1):
CALSI_Maker00034750

MapMan bin: Carbohydrate metabolism > sucrose metabolism > regulation of sucrose/starch partitioning
Identifier: 3.1.5
Parent bin: Carbohydrate metabolism > sucrose metabolism
Child terms with annotated genes: Carbohydrate metabolism > sucrose metabolism > regulation of sucrose/starch partitioning > bifunctional 6-phosphofructo-2-kinase and fructose-2,6-bisphosphatase (1)
